CDP-diacylglycerol biosynthesis in Vespertiliibacter pulmonis

Class: Phospholipid metabolism. Proteins placed by automatic annotation (unreviewed entries).

Sub-pathway: CDP-diacylglycerol from sn-glycerol 3-phosphate
Step 1 of 3: glycerol-3-phosphate 1-O-acyltransferase (EC 2.3.1.15). Genes: plsB (EDC46_0785, A0A3N4WA21)
  sn-glycerol 3-phosphate + an acyl-CoA = a 1-acyl-sn-glycero-3-phosphate + CoA [RHEA:15325]
Step 2 of 3: 1-acylglycerol-3-phosphate O-acyltransferase (EC 2.3.1.51). Genes: EDC46_1196 (A0A3N4VPK8)
  a 1-acyl-sn-glycero-3-phosphate + an acyl-CoA = a 1,2-diacyl-sn-glycero-3-phosphate + CoA [RHEA:19709]
Step 3 of 3: phosphatidate cytidylyltransferase (EC 2.7.7.41). Genes: EDC46_0584 (A0A3N4W4T1)
  a 1,2-diacyl-sn-glycero-3-phosphate + CTP + H(+) = a CDP-1,2-diacyl-sn-glycerol + diphosphate [RHEA:16229]
